A KEGG organism pathway
Organism: Pseudomonas brassicacearum subsp. brassicacearum NFM421 (Prokaryotes > Bacteria > other Gammaproteobacteria > Pseudomonas)
Genes are placed on KEGG's reference pathway by orthology. The organism may not use every step.

## Reaction sequence 1
Step 1: L-Glutamate => N-Acetyl-L-glutamate. Acetyl-CoA + L-Glutamate <=> CoA + N-Acetyl-L-glutamate (R00259, EC 2.3.1.1). Catalysed by glutamate N-acetyltransferase / amino-acid N-acetyltransferase: PSEBR_a4458; amino-acid N-acetyltransferase: PSEBR_a5417.
Step 2: N-Acetyl-L-glutamate => N-Acetyl-L-glutamate 5-phosphate. ATP + N-Acetyl-L-glutamate <=> ADP + N-Acetyl-L-glutamate 5-phosphate (R02649, EC 2.7.2.8). Catalysed by acetylglutamate kinase: PSEBR_a5524.
Step 3: N-Acetyl-L-glutamate 5-phosphate => N-Acetyl-L-glutamate 5-semialdehyde. N-Acetyl-L-glutamate 5-semialdehyde + Orthophosphate + NADP+ <=> N-Acetyl-L-glutamate 5-phosphate + NADPH + H+ (R03443, EC 1.2.1.38). Catalysed by N-acetyl-gamma-glutamyl-phosphate reductase: PSEBR_a2561, PSEBR_a5107.
Step 4: N-Acetyl-L-glutamate 5-semialdehyde => N-Acetylornithine. N-Acetylornithine + 2-Oxoglutarate <=> N-Acetyl-L-glutamate 5-semialdehyde + L-Glutamate (R02283, EC 2.6.1.11). Catalysed by acetylornithine/N-succinyldiaminopimelate aminotransferase: PSEBR_a4662.
Step 5: N-Acetylornithine => L-Ornithine. N-Acetylornithine + H2O <=> Acetate + L-Ornithine (R00669, EC 3.5.1.16). Catalysed by acetylornithine deacetylase: PSEBR_a2712, PSEBR_a2870, PSEBR_a3497, PSEBR_a5418. Alternatively: N-Acetylornithine + L-Glutamate <=> L-Ornithine + N-Acetyl-L-glutamate (R02282, EC 2.3.1.35). Catalysed by glutamate N-acetyltransferase / amino-acid N-acetyltransferase: PSEBR_a4458.

## Reaction sequence 2
Step 1: Carbamoyl phosphate + L-Ornithine => L-Citrulline. Carbamoyl phosphate + L-Ornithine <=> Orthophosphate + L-Citrulline (R01398, EC 2.1.3.3). Catalysed by ornithine carbamoyltransferase: PSEBR_a1197, PSEBR_a4400.
Step 2: L-Citrulline + L-Aspartate => N-(L-Arginino)succinate. ATP + L-Citrulline + L-Aspartate <=> AMP + Diphosphate + N-(L-Arginino)succinate (R01954, EC 6.3.4.5). Catalysed by argininosuccinate synthase: PSEBR_a4390.
Step 3: N-(L-Arginino)succinate => L-Arginine + Fumarate. N-(L-Arginino)succinate <=> Fumarate + L-Arginine (R01086, EC 4.3.2.1). Catalysed by argininosuccinate lyase: PSEBR_a5478.

## Further reactions
  N-Acetyl-L-citrulline => L-Citrulline. N-Acetyl-L-citrulline + H2O <=> Acetate + L-Citrulline (R09107, EC 3.5.1.16). Catalysed by acetylornithine deacetylase: PSEBR_a2712, PSEBR_a2870, PSEBR_a3497, PSEBR_a5418.
  Ammonia => L-Glutamine. ATP + L-Glutamate + Ammonia <=> ADP + Orthophosphate + L-Glutamine (R00253, EC 6.3.1.2). Catalysed by glutamine synthetase: PSEBR_a362, PSEBR_a1859, PSEBR_a1363, PSEBR_a2212, PSEBR_a4295, PSEBR_a5405, PSEBR_a5406.
  L-Glutamate <=> Ammonia. L-Glutamate + NAD+ + H2O <=> 2-Oxoglutarate + Ammonia + NADH + H+ (R00243, EC 1.4.1.2). Catalysed by glutamate dehydrogenase: PSEBR_a3245.
  Ammonia <=> Carbamoyl phosphate. ATP + Ammonia + HCO3- <=> ADP + Carbamoyl phosphate + H2O (R00150, EC 2.7.2.2). Catalysed by carbamate kinase: PSEBR_a1196.
  L-Arginine <=> L-Citrulline. L-Arginine + H2O <=> L-Citrulline + Ammonia (R00552, EC 3.5.3.6). Catalysed by arginine deiminase: PSEBR_a1198.
  L-Glutamine => Ammonia. L-Glutamine + H2O <=> L-Glutamate + Ammonia (R00256, EC 3.5.1.2, 3.5.1.38). Catalysed by glutaminase: PSEBR_a1915; glutamin-(asparagin-)ase: PSEBR_a2109, PSEBR_a744.
  Urea <=> Urea-1-carboxylate. ATP + Urea + HCO3- <=> ADP + Orthophosphate + Urea-1-carboxylate (R00774, EC 6.3.4.6). Catalysed by urea/guanidine carboxylase: PSEBR_a1318.
  Urea-1-carboxylate => CO2. Urea-1-carboxylate + H2O <=> 2 CO2 + 2 Ammonia (R00005, EC 3.5.1.54). Catalysed by allophanate hydrolase: PSEBR_a1317.
  Urea => Ammonia + HCO3-. Urea + 2 H2O <=> HCO3- + 2 Ammonia (R13420, EC 3.5.1.5). Catalysed by urease subunit alpha: PSEBR_a594; urease subunit beta: PSEBR_a595; urease subunit gamma: PSEBR_a598.
  2-Oxoglutarate => L-Glutamate. L-Alanine + 2-Oxoglutarate <=> Pyruvate + L-Glutamate (R00258, EC 2.6.1.2). Catalysed by alanine-synthesizing transaminase: PSEBR_a1629.
  2-Oxoglutarate => L-Glutamate. L-Aspartate + 2-Oxoglutarate <=> Oxaloacetate + L-Glutamate (R00355, EC 2.6.1.1). Catalysed by aspartate aminotransferase: PSEBR_a1448.

Name of this pathway: Arginine biosynthesis - Pseudomonas brassicacearum subsp. brassicacearum NFM421
KEGG pathway pba00220
Class: Metabolism > Amino acid metabolism

## Modules complete in this genome
  Ornithine biosynthesis, glutamate => ornithine (M00028)
  Arginine biosynthesis, ornithine => arginine (M00844)
